One subsystem of EMBL GEMs Romboutsia timonensis Marseille P326, a genome-scale metabolic model of Romboutsia timonensis Marseille P326: 6 reactions and 5 genes.
The model file names no subsystems; reactions are grouped by the subsystem or pathway that their identifiers have in BiGG, VMH, KEGG or MetaCyc, so a group may be only a fragment of its pathway.

reaction | equation | compartment | EC | gene rule | PMID
Acetaldehyde dehydrogenase (acetylating) | Acetaldehyde + CoA + NAD+ ⇌ Acetyl-CoA + H+ + NADH | cytosol | 1.2.1.10 | adhE | -
Acetate kinase | Acetate + ATP ⇌ Acetyl phosphate + ADP | cytosol | 2.7.2.15 | BN7997_RS04490 | -
D-Lactaldehyde NAD+ oxidoreductase (glutathione-formylating) | Reduced glutathione + D-Lactaldehyde + NAD+ ⇌ H+ + (R)-S-Lactoylglutathione + NADH | cytosol | - | - | -
Oxaloacetate decarboxylase | H+ + Oxaloacetate → CO2 + Pyruvate | cytosol | 4.1.1.3 | BN7997_RS06685 | -
Pyruvate formate lyase | CoA + Pyruvate → Acetyl-CoA + Formate | cytosol | 2.3.1.54 | pflB or (pflA and pflB) | -
Pyruvate Oxidase (2) | H+ + H2O + 1.5 O2 + Phosphate + Pyruvate → Acetyl phosphate + CO2 + 2 Hydrogen peroxide | cytosol | - | - | -

Subsystem: Pyruvate metabolism